Clusters of the STRING functional association network
Organism: Pan troglodytes

TRAPP complex: TRAPPC3, TRAPPC6B, TRAPPC2L, TRAPPC1, TRAPPC8, TRAPPC10, TRAPPC11, TRAPPC9, TRAPPC2, ENSPTRP00000076795, TRAPPC6A, TRAPPC13, TRAPPC3L, TRAPPC4, TRAPPC12
TRAPPIII protein complex: TRAPPC3, TRAPPC6B, TRAPPC2L, TRAPPC1, TRAPPC8, TRAPPC11, TRAPPC2, TRAPPC6A, TRAPPC4, TRAPPC12
TRAPPIII protein complex: TRAPPC3, TRAPPC1, TRAPPC8, TRAPPC6A, TRAPPC4
Mixed, incl. Golgi Cisternae Pericentriolar Stack Reorganization, and NUMB domain: KHK, GORASP2, GORASP1, LNX1, GOLGA2, ENSPTRP00000043382, NUMB, ENSPTRP00000047837, RAB2A, ENSPTRP00000061127, ARHGEF10L, NUMBL, RAB2B, USO1, BLZF1, GOLGB1, LOC104001660, ENSPTRP00000071713, LOC100612592, LOC107966502, GOLGA2-2, LOC101058196, MYO1B, ENSPTRP00000085080, FAM71F2, ENSPTRP00000090420, CUX1, GOLGA5, GOLGA3
Golgi Cisternae Pericentriolar Stack Reorganization, and NUMB domain: KHK, GORASP2, GORASP1, LNX1, GOLGA2, ENSPTRP00000043382, NUMB, RAB2A, ARHGEF10L, NUMBL, RAB2B, USO1, BLZF1, GOLGB1, LOC104001660, ENSPTRP00000071713, GOLGA2-2, LOC101058196, MYO1B, ENSPTRP00000085080, FAM71F2, ENSPTRP00000090420, GOLGA3
Mixed, incl. Golgi disassembly, and GRASP-type PDZ domain: GORASP2, GORASP1, GOLGA2, ENSPTRP00000043382, RAB2A, RAB2B, BLZF1, GOLGB1, LOC104001660, ENSPTRP00000071713, GOLGA2-2, LOC101058196, ENSPTRP00000085080, FAM71F2, ENSPTRP00000090420, GOLGA3
Golgi disassembly, and GRASP-type PDZ domain: GORASP2, GORASP1, GOLGA2, ENSPTRP00000043382, RAB2A, BLZF1, GOLGB1, ENSPTRP00000071713, GOLGA2-2, LOC101058196, GOLGA3
GRASP-type PDZ domain, and Golgi Cisternae Pericentriolar Stack Reorganization: GORASP2, GORASP1, RAB2A, BLZF1, LOC101058196
Telomere Extension By Telomerase: STN1, TINF2, NOP10, TERF2IP, CTC1, SHQ1, NAF1, TERT-2, TRUB2, DKC1, POT1, TERF1, TERF2, TEN1, TERT, CK820_G0011712, ENSPTRP00000064764, ENSPTRP00000065151, ENSPTRP00000069020, ENSPTRP00000069722, DKC1-2, WRAP53, GAR1, ACD, ENSPTRP00000082671, ENSPTRP00000082862, ENSPTRP00000082900, NHP2, ENSPTRP00000084910, TRUB2-2
Mixed, incl. NUMB domain, and Carbohydrate kinase PfkB: KHK, LNX1, NUMB, ARHGEF10L, NUMBL, USO1, MYO1B
Box H/ACA telomerase RNP complex, and Box H/ACA snoRNP assembly: NOP10, SHQ1, NAF1, TERT-2, TRUB2, DKC1, TERT, ENSPTRP00000064764, ENSPTRP00000069722, DKC1-2, WRAP53, GAR1, ENSPTRP00000082671, ENSPTRP00000082900, NHP2, TRUB2-2
Box H/ACA telomerase RNP complex, and TERT-RMRP complex: NOP10, TERT-2, DKC1, TERT, ENSPTRP00000064764, DKC1-2, WRAP53, GAR1, ENSPTRP00000082671, NHP2
Clathrin coat of coated pit, and ENTH domain: NECAP2, EPS15, DNAJC6, AP2A2, STON2, EPS15L1, EPN1, ITSN2, FCHO2, CLTA, NECAP1, AP2B1, CLHC1, BMP2K, CK820_G0014320, ENSPTRP00000062178, LOC736439, EPN2, AP2A1, CLTCL1, HIP1R, AP2M1, CLTB, PICALM, EPN3, FCHO1, CLINT1, AP2S1, SNAP91, GAK, CLTC
Clathrin coat of coated pit, and ENTH domain: NECAP2, EPS15, AP2A2, STON2, EPS15L1, EPN1, ITSN2, CLTA, NECAP1, AP2B1, ENSPTRP00000062178, LOC736439, EPN2, AP2A1, CLTCL1, HIP1R, AP2M1, CLTB, PICALM, EPN3, FCHO1, CLINT1, AP2S1, SNAP91, GAK, CLTC
Clathrin coat of coated pit, and NECAP, PHear domain: NECAP2, EPS15, AP2A2, STON2, EPS15L1, EPN1, ITSN2, NECAP1, AP2B1, LOC736439, AP2A1, AP2M1, CLTB, FCHO1, AP2S1, CLTC
AP-2 adaptor complex, and NECAP, PHear domain: NECAP2, AP2A2, NECAP1, AP2B1, LOC736439, AP2A1, AP2M1, CLTB, AP2S1, CLTC
AP-2 adaptor complex: AP2A2, AP2B1, AP2A1, AP2M1, AP2S1
Box H/ACA telomerase RNP complex: NOP10, DKC1, WRAP53, ENSPTRP00000082671, NHP2
Eps15 homology domain, and Stonin homology: EPS15, STON2, EPS15L1, EPN1, ITSN2, FCHO1
Clathrin-coated pit assembly, and Clathrin-H-link: CLTA, CLTCL1, PICALM, CLINT1, GAK
AP-type membrane coat adaptor complex: AP4B1, AP4S1, AP4E1, SYNRG, AP3D1, AP1M2, AFTPH, AP1B1, AP3B1, AP3S1, AP1S1, AP3M2, AP1S2-2, AP1G2, AP3M1, ENSPTRP00000061509, AP3S2, ENSPTRP00000070380, CK820_G0032307, AP4M1, AP1M1, ENSPTRP00000076988, ENSPTRP00000078445, AP3B2, AP1S2, AP1S3, ENSPTRP00000089962, AP1G1
AP-1 adaptor complex, and AP-4 adaptor complex: AP4B1, AP4S1, AP4E1, SYNRG, AP1M2, AFTPH, AP1B1, AP1S1, AP1S2-2, AP1G2, ENSPTRP00000061509, ENSPTRP00000070380, AP4M1, AP1M1, ENSPTRP00000076988, AP1S2, AP1S3, AP1G1
AP-1 adaptor complex: AP1M2, AP1B1, AP1S1, AP1S2-2, AP1G2, AP1M1, ENSPTRP00000076988, AP1S2, AP1S3, AP1G1
Basolateral protein secretion, and AP-1 complex subunit sigma: AP1B1, AP1S1, AP1M1, AP1S3, AP1G1
Clathrin-coated vesicle cargo loading, AP-3-mediated: AP3D1, AP3B1, AP3S1, AP3M2, AP3M1, AP3B2
BAR, and Dynamin stalk domain: BIN2, SH3GL3, BIN1, AMPH, DNM3, ARC, SYNJ1, BIN3, LOC468305, DNM2, ENSPTRP00000074648, DNM1, DNM1-2
Amphiphysin, and Synaptojanin-1, RNA recognition motif: BIN1, AMPH, SYNJ1, ENSPTRP00000074648, DNM1-2
Dynamin stalk domain, and Vesicle-mediated intercellular transport: SH3GL3, DNM3, ARC, DNM2, DNM1
AP-5 adaptor complex, and Phagosome maturation involved in apoptotic cell clearance: AP5M1, ZFYVE26, AP5S1, AP5Z1, SPG11, AP5B1
Retromer complex, and WASH complex: SNX7, SNX27, DENND5A, SNX6, VPS35, SDF2L1, TBC1D5, SNX4, OTULIN, SNX3, CNTNAP3, SNX30, ENTR1, SNX2, WASHC4, LOC456647, ENSPTRP00000061746, PSRC1, VPS26B, SNX3-2, LOC466067, SNX5, ENSPTRP00000068748, DENND4C, WASHC5, SNX12, VPS26A-2, ENSPTRP00000080062, VPS29, VPS26A, SNX32, CELSR2, WASHC3, ENSPTRP00000088733, SORCS3, SORCS2, SNX1, SNX8
Retromer complex, and WASH complex: SNX7, SNX27, DENND5A, SNX6, VPS35, SDF2L1, TBC1D5, SNX4, OTULIN, SNX3, SNX30, ENTR1, SNX2, WASHC4, LOC456647, ENSPTRP00000061746, VPS26B, SNX3-2, LOC466067, SNX5, ENSPTRP00000068748, DENND4C, WASHC5, SNX12, VPS26A-2, ENSPTRP00000080062, VPS29, VPS26A, SNX32, WASHC3, ENSPTRP00000088733, SNX1, SNX8
Retromer complex, and Phox homology: SNX7, SNX27, DENND5A, SNX6, VPS35, SDF2L1, TBC1D5, SNX4, OTULIN, SNX3, SNX30, ENTR1, SNX2, ENSPTRP00000061746, VPS26B, SNX3-2, SNX5, DENND4C, SNX12, VPS26A-2, VPS29, VPS26A, SNX32, SNX1, SNX8
Retromer complex, and Sorting nexin-5/6/32: SNX7, SNX6, VPS35, SDF2L1, TBC1D5, SNX4, SNX3, SNX2, ENSPTRP00000061746, VPS26B, SNX3-2, SNX5, SNX12, VPS26A-2, VPS29, VPS26A, SNX32, SNX1, SNX8
Retromer complex: SNX6, VPS35, TBC1D5, SNX3, SNX2, VPS26B, SNX3-2, SNX12, VPS26A-2, VPS29, VPS26A, SNX32, SNX1, SNX8
Retromer, cargo-selective complex: VPS35, VPS26B, SNX3-2, VPS29, VPS26A
Vps5 C terminal like: SNX6, SNX2, SNX32, SNX1, SNX8
WASH complex: WASHC4, LOC456647, LOC466067, WASHC5, WASHC3
Sortilin, C-terminal, and G-2 and S-phase expressed 1: CNTNAP3, PSRC1, CELSR2, SORCS3, SORCS2
Mixed, incl. PITH domain, and C-rich single-stranded DNA binding: ART1, SORL1, ZNF667, ZNF470, SLC25A40-2, CK820_G0023016, TXNL1
Inositol phosphate metabolism, and Myotubularin family: HOGA1, PIK3C2A, INPPL1, MTMR6, PIP4P1, SNX33, CDIPT, VAC14, PIP4K2B, MTMR4, PIP5K1C, PIKFYVE, INPP5D, PI4K2B, NAAA, SNX18, SYNJ2, PIP4P2, MTMR8, INPP5F, MTMR2, MTMR9, PIP5KL1, INPP5B, MTMR3, SNX9, SBF1, MTMR1, PI4KA, PIP5K1B, PLEKHJ1, OCRL, MTM1, INPP4B, PIP4K2A, PIK3C2G, MTMR12, PIP5K1A, MTMR7, PHETA1, MTMR14, PLCD1, MAMLD1-2, PIK3C2B, PLCD3, PI4KB, SBF2, FIG4, SACM1L, CK820_G0054146, ENSPTRP00000088942, PIP4K2C, SYNJ1-2
